RNA processing > RNA 3'-end processing > mRNA polyadenylation > poly(A) RNA polymerase activity
Cucumis sativus L., MapMan bin assignment (PLAZA 5.0)

Identifier: 16.3.1.1
Parent bin: RNA processing > RNA 3'-end processing > mRNA polyadenylation
Child terms with annotated genes: RNA processing > RNA 3'-end processing > mRNA polyadenylation > poly(A) RNA polymerase activity > poly(A) RNA polymerase (3); RNA processing > RNA 3'-end processing > mRNA polyadenylation > poly(A) RNA polymerase activity > poly(A) RNA polymerase regulatory protein (7)

RNA processing > RNA 3'-end processing > mRNA polyadenylation > poly(A) RNA polymerase activity > poly(A) RNA polymerase (3):
CsaV3_1G006980 CsaV3_2G030670 CsaV3_7G035250

RNA processing > RNA 3'-end processing > mRNA polyadenylation > poly(A) RNA polymerase activity > poly(A) RNA polymerase regulatory protein (7):
- CsaV3_4G009500
- CsaV3_UNG158170
- CsaV3_4G004410
- CsaV3_4G004620
- CsaV3_UNG128990
- CsaV3_6G045300
- CsaV3_UNG223550
